Pathway: Glycerophospholipid metabolism - Vibrio anguillarum NB10
KEGG pathway vau00564
Organism: Vibrio anguillarum NB10 (Prokaryotes > Bacteria > other Gammaproteobacteria > Vibrio)
Derived from the reference map by orthology, which does not show that the pathway is active here.
Class: Metabolism > Lipid metabolism

## Phosphatidylethanolamine (PE) biosynthesis, PA => PS => PE (module M00093, complete in this genome)
1) Phosphatidate => CDP-diacylglycerol. CTP + Phosphatidate <=> Diphosphate + CDP-diacylglycerol (R01799, EC 2.7.7.41). Catalysed by phosphatidate cytidylyltransferase: cdsA (VANGNB10_cI2042c).
2) CDP-diacylglycerol => Phosphatidylserine. CDP-diacylglycerol + L-Serine <=> CMP + Phosphatidylserine (R01800, EC 2.7.8.8). Catalysed by CDP-diacylglycerol---serine O-phosphatidyltransferase: pssA (VANGNB10_cI0198c).
3) Phosphatidylserine => Phosphatidylethanolamine. Phosphatidylserine <=> Phosphatidylethanolamine + CO2 (R02055, EC 4.1.1.65). Catalysed by phosphatidylserine decarboxylase: psd (VANGNB10_cI0222c).

## Further reactions
- 1,2-Diacyl-sn-glycerol => Phosphatidate. ATP + 1,2-Diacyl-sn-glycerol <=> ADP + Phosphatidate (R02240, EC 2.7.1.107). Catalysed by diacylglycerol kinase (ATP): dgkA-1 (VANGNB10_cI0577c), dgkA-2 (VANGNB10_cI1210c), dgkA (VANGNB10_cII0800).
- sn-Glycero-3-phosphocholine => sn-Glycerol 3-phosphate + Choline. sn-Glycero-3-phosphocholine + H2O <=> Choline + sn-Glycerol 3-phosphate (R01030, EC 3.1.4.46). Catalysed by glycerophosphoryl diester phosphodiesterase: VANGNB10_cI1319, glpQ (VANGNB10_cII0924).
- sn-Glycerol 3-phosphate <=> Glycerone phosphate. sn-Glycerol 3-phosphate + NAD+ <=> Glycerone phosphate + NADH + H+ (R00842, EC 1.1.1.94). Catalysed by glycerol-3-phosphate dehydrogenase (NAD(P)+): gpsA (VANGNB10_cI2402c).
- 1-Acyl-sn-glycerol 3-phosphate => Phosphatidate. Phosphatidate + CoA <=> 1-Acyl-sn-glycerol 3-phosphate + Acyl-CoA (R02241, EC 2.3.1.51). Catalysed by 1-acyl-sn-glycerol-3-phosphate acyltransferase: plsC (VANGNB10_cI2270c).
- sn-Glycerol 3-phosphate <=> Glycerone phosphate. sn-Glycerol 3-phosphate + NADP+ <=> Glycerone phosphate + NADPH + H+ (R00844, EC 1.1.1.94). Catalysed by glycerol-3-phosphate dehydrogenase (NAD(P)+): gpsA.
- sn-Glycerol 3-phosphate <=> Glycerone phosphate. sn-Glycerol 3-phosphate + FAD <=> Glycerone phosphate + FADH2 (R00848, EC 1.1.5.3). Catalysed by glycerol-3-phosphate dehydrogenase: glpD (VANGNB10_cII0696), glpA (VANGNB10_cII0708); glycerol-3-phosphate dehydrogenase subunit B: glpB (VANGNB10_cII0709); glycerol-3-phosphate dehydrogenase subunit C: glpC (VANGNB10_cII0710).
- sn-Glycerol 3-phosphate => 1-Acyl-sn-glycerol 3-phosphate. sn-Glycerol 3-phosphate + Acyl-CoA <=> 1-Acyl-sn-glycerol 3-phosphate + CoA (R00851, EC 2.3.1.15). Catalysed by glycerol-3-phosphate O-acyltransferase: plsB (VANGNB10_cI0110c).
- sn-Glycerol 3-phosphate => 1-Acyl-sn-glycerol 3-phosphate. Acyl phosphate + sn-Glycerol 3-phosphate <=> 1-Acyl-sn-glycerol 3-phosphate + Orthophosphate (R12241, EC 2.3.1.275). Catalysed by acyl phosphate:glycerol-3-phosphate acyltransferase: plsY (VANGNB10_cI0429c).
- sn-Glycero-3-phosphoethanolamine => Ethanolamine + sn-Glycerol 3-phosphate. sn-Glycero-3-phosphoethanolamine + H2O <=> Ethanolamine + sn-Glycerol 3-phosphate (R01470, EC 3.1.4.46). Catalysed by glycerophosphoryl diester phosphodiesterase: VANGNB10_cI1319, glpQ.
- CDP-diacylglycerol => Phosphatidylglycerophosphate. CDP-diacylglycerol + sn-Glycerol 3-phosphate <=> CMP + Phosphatidylglycerophosphate (R01801, EC 2.7.8.5). Catalysed by CDP-diacylglycerol---glycerol-3-phosphate 3-phosphatidyltransferase: pgsA (VANGNB10_cI1553c).
- Phosphatidylglycerophosphate => Phosphatidylglycerol. Phosphatidylglycerophosphate + H2O <=> Phosphatidylglycerol + Orthophosphate (R02029, EC 3.1.3.27). Catalysed by phosphatidylglycerophosphatase A: pgpA (VANGNB10_cI2051c); phosphatidylglycerophosphatase B: VANGNB10_cII0109.
- Phosphatidylglycerol => Cardiolipin. 2 Phosphatidylglycerol <=> Cardiolipin + Glycerol (R07390, EC 2.7.8.-). Catalysed by cardiolipin synthase A/B: cls (VANGNB10_cI1132c).

## Other genes on the map
- lypA (VANGNB10_cI0082c): Lysophospholipase L2 [K01048; EC 3.1.1.5]

## Modules complete in this genome
- Phosphatidylethanolamine (PE) biosynthesis, PA => PS => PE (M00093)
